1,4-dihydroxy-2-naphthoate biosynthesis in Rodentibacter heidelbergensis

Class: Quinol/quinone metabolism. Proteins placed by automatic annotation (unreviewed entries).

Sub-pathway: 1,4-dihydroxy-2-naphthoate from chorismate
Step 1 of 7: isochorismate synthase (EC 5.4.4.2). Genes: menF (BKK48_09580, A0A1V3I6G1)
  chorismate = isochorismate [RHEA:18985]
Step 2 of 7: 2-succinyl-5-enolpyruvyl-6-hydroxy-3-cyclohexene-1-carboxylic-acid synthase (EC 2.2.1.9). Genes: menD (BKK48_09575, A0A1V3I6G4)
  isochorismate + 2-oxoglutarate + H(+) = 5-enolpyruvoyl-6-hydroxy-2-succinyl-cyclohex-3-ene-1-carboxylate + CO2 [RHEA:25593]
Step 3 of 7: 2-succinyl-6-hydroxy-2,4-cyclohexadiene-1-carboxylate synthase (EC 4.2.99.20). Genes: menH (BKK48_09570, A0A1V3I6S5)
  5-enolpyruvoyl-6-hydroxy-2-succinyl-cyclohex-3-ene-1-carboxylate = (1R,6R)-6-hydroxy-2-succinyl-cyclohexa-2,4-diene-1-carboxylate + pyruvate [RHEA:25597]
Step 4 of 7: o-succinylbenzoate synthase (EC 4.2.1.113). Genes: menC (BKK48_02715, A0A1V3IB30)
  (1R,6R)-6-hydroxy-2-succinyl-cyclohexa-2,4-diene-1-carboxylate = 2-succinylbenzoate + H2O [RHEA:10196]
Step 6 of 7: 1,4-dihydroxy-2-naphthoyl-CoA synthase (EC 4.1.3.36). Genes: menB (BKK48_02710, A0A1V3IAN0)
  2-succinylbenzoyl-CoA + H(+) = 1,4-dihydroxy-2-naphthoyl-CoA + H2O [RHEA:26562]
